Purine and Pyrimidine Biosynthesis in Ignavibacterium album JCM 16511
Subsystem of EMBL GEMs Ignavibacterium album JCM 16511, a genome-scale metabolic model of Ignavibacterium album JCM 16511. It holds 21 reactions and 25 genes.
The model file names no subsystems; reactions are grouped by the subsystem or pathway that their identifiers have in BiGG, VMH, KEGG or MetaCyc, so a group may be only a fragment of its pathway.

reaction | equation | compartment | EC | gene rule | PMID
ASPCT: Aspartate carbamoyltransferase | L-Aspartate + Carbamoyl phosphate → N-Carbamoyl-L-aspartate + H+ + Phosphate | cytosol | 2.1.3.2 | WP_014561046.1 or WP_014562022.1 | -
DHORTS: Dihydroorotase | (S)-Dihydroorotate + H2O ⇌ N-Carbamoyl-L-aspartate + H+ | cytosol | 3.5.2.3 | WP_014561045.1 or WP_014562022.1 | -
CTPS2: CTP synthase (glutamine) | ATP + L-Glutamine + H2O + UTP → ADP + CTP + L-Glutamate + 2 H+ + Phosphate | cytosol | 6.3.4.2 | WP_014560711.1 | -
DHORD5: Dihydroorotic acid (menaquinone-8) | (S)-Dihydroorotate + Menaquinone 8 → Menaquinol 8 + Orotate | cytosol | - | WP_014560478.1 and WP_014560479.1 | -
ORPT: Orotate phosphoribosyltransferase | Orotidine 5'-phosphate + Diphosphate ⇌ Orotate + 5-Phospho-alpha-D-ribose 1-diphosphate | cytosol | 2.4.2.10 | WP_014561102.1 | -
GLUPRT: Glutamine phosphoribosyldiphosphate amidotransferase | L-Glutamine + H2O + 5-Phospho-alpha-D-ribose 1-diphosphate → L-Glutamate + Diphosphate + 5-Phospho-beta-D-ribosylamine | cytosol | 2.4.2.14 | WP_014560096.1 or WP_014560440.1 or WP_014561229.1 | -
PRAGSr: Phosphoribosylglycinamide synthase | ATP + Glycine + 5-Phospho-beta-D-ribosylamine ⇌ ADP + N1-(5-Phospho-D-ribosyl)glycinamide + H+ + Phosphate | cytosol | 6.3.4.13 | WP_014560634.1 | -
GARFT: Phosphoribosylglycinamide formyltransferase | 10-Formyltetrahydrofolate + N1-(5-Phospho-D-ribosyl)glycinamide ⇌ N2-Formyl-N1-(5-phospho-D-ribosyl)glycinamide + H+ + 5,6,7,8-Tetrahydrofolate | cytosol | 2.1.2.2 | WP_014560709.1 | -
PRFGS: Phosphoribosylformylglycinamidine synthase | ATP + N2-Formyl-N1-(5-phospho-D-ribosyl)glycinamide + L-Glutamine + H2O → ADP + 2-(Formamido)-N1-(5-phospho-D-ribosyl)acetamidine + L-Glutamate + H+ + Phosphate | cytosol | 6.3.5.3 | WP_014559712.1 or WP_014560951.1 | -
PRAIS: Phosphoribosylaminoimidazole synthase | ATP + 2-(Formamido)-N1-(5-phospho-D-ribosyl)acetamidine → ADP + 5-amino-1-(5-phospho-D-ribosyl)imidazole + 2 H+ + Phosphate | cytosol | 6.3.3.1 | WP_014559999.1 | -
AICART: Phosphoribosylaminoimidazolecarboxamide formyltransferase | 10-Formyltetrahydrofolate + 5-Amino-1-(5-Phospho-D-ribosyl)imidazole-4-carboxamide ⇌ 5-Formamido-1-(5-phospho-D-ribosyl)imidazole-4-carboxamide + 5,6,7,8-Tetrahydrofolate | cytosol | 2.1.2.3 | WP_014560708.1 | -
IMPC: IMP cyclohydrolase | H2O + IMP ⇌ 5-Formamido-1-(5-phospho-D-ribosyl)imidazole-4-carboxamide | cytosol | 3.5.4.10 | WP_014560708.1 | -
OMPDC: Orotidine-5'-phosphate decarboxylase | H+ + Orotidine 5'-phosphate → CO2 + UMP | cytosol | 4.1.1.23 | WP_014560702.1 | -
PRASCSi: Phosphoribosylaminoimidazolesuccinocarboxamide synthase | 5-amino-1-(5-phospho-D-ribosyl)imidazole-4-carboxylate + L-Aspartate + ATP → (S)-2-[5-Amino-1-(5-phospho-D-ribosyl)imidazole-4-carboxamido]succinate + ADP + H+ + Phosphate | cytosol | 6.3.2.6 | WP_014560190.1 or WP_014560947.1 | -
ADSL2r: Adenylosuccinate lyase | (S)-2-[5-Amino-1-(5-phospho-D-ribosyl)imidazole-4-carboxamido]succinate ⇌ 5-Amino-1-(5-Phospho-D-ribosyl)imidazole-4-carboxamide + Fumarate | cytosol | 4.3.2.2 | WP_014560345.1 | -
ADSL1r: Adenylsuccinate lyase | N6-(1,2-Dicarboxyethyl)-AMP ⇌ AMP + Fumarate | cytosol | 4.3.2.2 | WP_014560345.1 | -
ADSS: Adenylosuccinate synthase | L-Aspartate + GTP + IMP → N6-(1,2-Dicarboxyethyl)-AMP + GDP + 2 H+ + Phosphate | cytosol | 6.3.4.4 | WP_014559691.1 | -
GMPR: GMP reductase | GMP + 2 H+ + NADPH → IMP + NADP+ + Ammonium | cytosol | 1.7.1.7 | WP_014561076.1 | -
IMPD: IMP dehydrogenase | H2O + IMP + NAD+ → H+ + NADH + Xanthosine 5'-phosphate | cytosol | 1.1.1.205 | WP_014560636.1 or WP_014561833.1 | -
GMPS: GMP synthase | ATP + Ammonium + Xanthosine 5'-phosphate → AMP + GMP + 2 H+ + Diphosphate | cytosol | 6.3.5.2 | WP_014559678.1 | -
GMPS2: GMP synthase | ATP + L-Glutamine + H2O + Xanthosine 5'-phosphate → AMP + L-Glutamate + GMP + 2 H+ + Diphosphate | cytosol | 6.3.5.2 | WP_014559678.1 | -

Genes: WP_014560345.1, WP_014559691.1, WP_014560708.1, WP_014561046.1, WP_014562022.1, WP_014560711.1, WP_014560478.1, WP_014560479.1, WP_014561045.1, WP_014560709.1, WP_014560096.1, WP_014560440.1, WP_014561229.1, WP_014561076.1, WP_014559678.1, WP_014560636.1, WP_014561833.1, WP_014560702.1, WP_014561102.1, WP_014560634.1, WP_014559999.1, WP_014560190.1, WP_014560947.1, WP_014559712.1, WP_014560951.1